Terpenoid backbone biosynthesis - Thermaerobacillus caldiproteolyticus
KEGG pathway acai00900
Organism: Thermaerobacillus caldiproteolyticus (Prokaryotes > Bacteria > Bacilli > Thermaerobacillus)
Genes are placed on KEGG's reference pathway by orthology. The organism may not use every step.
Class: Metabolism > Metabolism of terpenoids and polyketides

Terpenoids, also known as isoprenoids, are a large class of natural products consisting of isoprene (C5) units. There are two biosynthetic pathways, the mevalonate pathway and the non-mevalonate pathway or the MEP/DOXP pathway, for the terpenoid building blocks: isopentenyl diphosphate (IPP) and dimethylallyl diphosphate (DMAPP). The action of prenyltransferases then generates higher-order building blocks: geranyl diphosphate (GPP), farsenyl diphosphate (FPP), and geranylgeranyl diphosphate (GGPP), which are the precursors of monoterpenoids (C10), sesquiterpenoids (C15), and diterpenoids (C20), respectively. Condensation of these building blocks gives rise to the precursors of sterols (C30) and carotenoids (C40). The MEP/DOXP pathway is absent in higher animals and fungi, but in green plants the MEP/DOXP and mevalonate pathways co-exist in separate cellular compartments. The MEP/DOXP pathway, operating in the plastids, is responsible for the formation of essential oil monoterpenes and linalyl acetate, some sesquiterpenes, diterpenes, and carotenoids and phytol. The mevalonate pathway, operating in the cytosol, gives rise to triterpenes, sterols, and most sesquiterpenes.

## C5 isoprenoid biosynthesis, non-mevalonate pathway (module M00096, complete in this genome)
1) D-Glyceraldehyde 3-phosphate + Pyruvate <=> 1-Deoxy-D-xylulose 5-phosphate. Pyruvate + D-Glyceraldehyde 3-phosphate <=> 1-Deoxy-D-xylulose 5-phosphate + CO2 (R05636, EC 2.2.1.7). Catalysed by 1-deoxy-D-xylulose-5-phosphate synthase: ISX45_10030.
2) 1-Deoxy-D-xylulose 5-phosphate => 2-C-Methyl-D-erythritol 4-phosphate. 2-C-Methyl-D-erythritol 4-phosphate + NADP+ <=> 1-Deoxy-D-xylulose 5-phosphate + NADPH + H+ (R05688, EC 1.1.1.267). Catalysed by 1-deoxy-D-xylulose-5-phosphate reductoisomerase: ISX45_03545.
3) 2-C-Methyl-D-erythritol 4-phosphate => 4-(Cytidine 5'-diphospho)-2-C-methyl-D-erythritol. 2-C-Methyl-D-erythritol 4-phosphate + CTP <=> 4-(Cytidine 5'-diphospho)-2-C-methyl-D-erythritol + Diphosphate (R05633, EC 2.7.7.60). Catalysed by 2-C-methyl-D-erythritol 4-phosphate cytidylyltransferase: ISX45_16195.
4) 4-(Cytidine 5'-diphospho)-2-C-methyl-D-erythritol => 2-Phospho-4-(cytidine 5'-diphospho)-2-C-methyl-D-erythritol. 4-(Cytidine 5'-diphospho)-2-C-methyl-D-erythritol + ATP <=> 2-Phospho-4-(cytidine 5'-diphospho)-2-C-methyl-D-erythritol + ADP (R05634, EC 2.7.1.148). Catalysed by 4-diphosphocytidyl-2-C-methyl-D-erythritol kinase: ISX45_15900.
5) 2-Phospho-4-(cytidine 5'-diphospho)-2-C-methyl-D-erythritol => 2-C-Methyl-D-erythritol 2,4-cyclodiphosphate. 2-Phospho-4-(cytidine 5'-diphospho)-2-C-methyl-D-erythritol <=> 2-C-Methyl-D-erythritol 2,4-cyclodiphosphate + CMP (R05637, EC 4.6.1.12). Catalysed by 2-C-methyl-D-erythritol 2,4-cyclodiphosphate synthase: ISX45_16200.
6) 2-C-Methyl-D-erythritol 2,4-cyclodiphosphate => 1-Hydroxy-2-methyl-2-butenyl 4-diphosphate. 2-C-Methyl-D-erythritol 2,4-cyclodiphosphate + 2 Reduced ferredoxin <=> 1-Hydroxy-2-methyl-2-butenyl 4-diphosphate + H2O + 2 Oxidized ferredoxin (R08689, EC 1.17.7.1). Catalysed by (E)-4-hydroxy-3-methylbut-2-enyl-diphosphate synthase: ispG (ISX45_10540). Alternatively: 1-Hydroxy-2-methyl-2-butenyl 4-diphosphate + H2O + Oxidized flavodoxin <=> 2-C-Methyl-D-erythritol 2,4-cyclodiphosphate + Reduced flavodoxin (R10859, EC 1.17.7.3). Catalysed by (E)-4-hydroxy-3-methylbut-2-enyl-diphosphate synthase: ispG.
7) 1-Hydroxy-2-methyl-2-butenyl 4-diphosphate => Isopentenyl diphosphate. 1-Hydroxy-2-methyl-2-butenyl 4-diphosphate + 2 Reduced ferredoxin + 2 H+ <=> Isopentenyl diphosphate + 2 Oxidized ferredoxin + H2O (R05884, EC 1.17.7.4). Catalysed by 4-hydroxy-3-methylbut-2-en-1-yl diphosphate reductase: ISX45_10595.
8) Isopentenyl diphosphate <=> Dimethylallyl diphosphate (R01123, EC 5.3.3.2). Catalysed by isopentenyl-diphosphate Delta-isomerase: ISX45_09120.

## C10-C20 isoprenoid biosynthesis, bacteria (module M00364, complete in this genome)
1) Dimethylallyl diphosphate + Isopentenyl diphosphate => Geranyl diphosphate. Dimethylallyl diphosphate + Isopentenyl diphosphate <=> Diphosphate + Geranyl diphosphate (R01658, EC 2.5.1.1). Catalysed by geranylgeranyl diphosphate synthase, type II: ISX45_10035.
2) Geranyl diphosphate + Isopentenyl diphosphate => trans,trans-Farnesyl diphosphate. Geranyl diphosphate + Isopentenyl diphosphate <=> Diphosphate + trans,trans-Farnesyl diphosphate (R02003, EC 2.5.1.10). Catalysed by geranylgeranyl diphosphate synthase, type II: ISX45_10035.
3) trans,trans-Farnesyl diphosphate + Isopentenyl diphosphate => Geranylgeranyl diphosphate. trans,trans-Farnesyl diphosphate + Isopentenyl diphosphate <=> Diphosphate + Geranylgeranyl diphosphate (R02061, EC 2.5.1.29). Catalysed by geranylgeranyl diphosphate synthase, type II: ISX45_10035.

## Further reactions
* Acetyl-CoA <=> Acetoacetyl-CoA. 2 Acetyl-CoA <=> CoA + Acetoacetyl-CoA (R00238, EC 2.3.1.9). Catalysed by acetyl-CoA C-acetyltransferase: ISX45_06530, ISX45_15095.
* 1-Hydroxy-2-methyl-2-butenyl 4-diphosphate => Dimethylallyl diphosphate. Dimethylallyl diphosphate + 2 Oxidized ferredoxin + H2O <=> 1-Hydroxy-2-methyl-2-butenyl 4-diphosphate + 2 Reduced ferredoxin + 2 H+ (R08210, EC 1.17.7.4). Catalysed by 4-hydroxy-3-methylbut-2-en-1-yl diphosphate reductase: ISX45_10595.
* trans,trans-Farnesyl diphosphate => di-trans,poly-cis-Undecaprenyl diphosphate. trans,trans-Farnesyl diphosphate + 8 Isopentenyl diphosphate <=> di-trans,poly-cis-Undecaprenyl diphosphate + 8 Diphosphate (R06447, EC 2.5.1.31). Catalysed by undecaprenyl diphosphate synthase: ISX45_03535.
* trans,trans-Farnesyl diphosphate => all-trans-Heptaprenyl diphosphate. trans,trans-Farnesyl diphosphate + 4 Isopentenyl diphosphate <=> all-trans-Heptaprenyl diphosphate + 4 Diphosphate (R09247, EC 2.5.1.30). Catalysed by heptaprenyl diphosphate synthase component 1: ISX45_09040; heptaprenyl diphosphate synthase component 2: hepT (ISX45_09030).

## Modules complete in this genome
* C10-C20 isoprenoid biosynthesis, bacteria (M00364)
* C5 isoprenoid biosynthesis, non-mevalonate pathway (M00096)
